A KEGG organism pathway
Organism: Camelus ferus (Wild Bactrian camel) (Eukaryotes > Animals > Mammals > Artiodactyla)
Derived from the reference map by orthology, which does not show that the pathway is active here.

Interactions and regulation (reference wiring, genes placed by orthology)
  Calcium cation activates TRPC1.
  Serotonin activates HTR2A/HTR2B.
  HTR2A/HTR2B activates GNAQ.
  GNAQ activates PLCB3 group (PLCB3, PLCB2, PLCB4, PLCB1).
  PLCB3 group activates D-myo-Inositol 1,4,5-trisphosphate.
  D-myo-Inositol 1,4,5-trisphosphate activates ITPR1/ITPR2/ITPR3.
  Serotonin activates HTR3C group (HTR3C, HTR3A, HTR3B, 102505885 [HTR3], 102509173 [HTR3]), HTR4/HTR6/HTR7, HTR1F group (HTR1F, HTR1B, HTR1D, HTR1A, HTR1E) and HTR5A/106728465 [HTR5].
  HTR2A/HTR2B activates CACNA1C group (CACNA1C, CACNA1D, CACNA1F, CACNA1S).
  GNAQ activates PLA2G4D group (PLA2G4D, PLA2G4A, PLA2G4E, PLA2G4F, 102516599 [PLA2G4]).
  HTR5A/106728465 [HTR5] activates GNAI3 group (GNAI3, GNAI1, GNAI2, GNAO1, GNB1, GNB2, GNB3, GNB4, GNB5, GNG2, GNG3, GNG4, GNG5, GNG7, GNG8, GNG10, GNG11, GNG14, GNG12, GNG13, GNGT1, GNGT2, 116660433 [GNG4]).
  GNAI3 group activates PLCB3 group and KCNJ3 group (KCNJ3, KCNJ6, KCNJ9, KCNJ5).
  GNAI3 group inhibits CACNA1A/CACNA1B and ADCY5.
  HTR1F group activates GNAI3 group.
  HTR4/HTR6/HTR7 activates 102509921 [GNAS]/102513869 [GNAS].
  102509921 [GNAS]/102513869 [GNAS] activates ADCY5.
  Diacylglycerol activates PRKCA/PRKCB/PRKCG.
  Calcium cation activates PRKCA/PRKCB/PRKCG.
  PTGS1/PTGS2 indirectly inhibits ADCY5.
  PRKCA/PRKCB/PRKCG inhibits CASP3.
  Calcium cation indirectly activates HRAS/KRAS/NRAS and DUSP1.
  DUSP1 inhibits MAPK1/MAPK3 by dephosphorylation.
  MAPK1/MAPK3 activates PRKCA/PRKCB/PRKCG.
  HRAS/KRAS/NRAS activates ARAF/BRAF/RAF1.
  ARAF/BRAF/RAF1 activates MAP2K1.
  MAP2K1 activates MAPK1/MAPK3 by phosphorylation.
  RAPGEF3 activates 3',5'-Cyclic AMP.
  3',5'-Cyclic AMP activates PRKACB/PRKACA.

Genes
  MAOB (102520250): amine oxidase [flavin-containing] B [K00274; EC 1.4.3.4]
  102520659: amine oxidase [flavin-containing] A [K00274; EC 1.4.3.4]
  ALOX12 (102504047): arachidonate 12-lipoxygenase, 12S-type [K00458; EC 1.13.11.31]
  102522465: arachidonate 15-lipoxygenase [K00460; EC 1.13.11.33]
  116669221: arachidonate 15-lipoxygenase-like [K00460; EC 1.13.11.33]
  ALOX5 (102507744): LOW QUALITY PROTEIN: arachidonate 5-lipoxygenase [K00461; EC 1.13.11.34]
  TPH2 (102512650): tryptophan 5-hydroxylase 2 [K00502; EC 1.14.16.4]
  TPH1 (102522464): tryptophan 5-hydroxylase 1 [K00502; EC 1.14.16.4]
  PTGS1 (102507716): LOW QUALITY PROTEIN: prostaglandin G/H synthase 1 [K00509; EC 1.14.99.1]
  DDC (102513068): aromatic-L-amino-acid decarboxylase isoform X1 [K01593; EC 4.1.1.28, 4.1.1.105]
  CASP3 (102520133): caspase-3 [K02187; EC 3.4.22.56]
  PRKCA (102507832): protein kinase C alpha type isoform X1 [K02677; EC 2.7.11.13]
  HRAS (102524334): GTPase HRas isoform X1 [K02833]
  HTR1F (102509273): 5-hydroxytryptamine receptor 1F [K04153]
  HTR1B (102510684): 5-hydroxytryptamine receptor 1B [K04153]
  HTR1D (102516783): 5-hydroxytryptamine receptor 1D [K04153]
  HTR1A (102520041): 5-hydroxytryptamine receptor 1A [K04153]
  HTR1E (102520087): 5-hydroxytryptamine receptor 1E [K04153]
  HTR2A (102508630): 5-hydroxytryptamine receptor 2A [K04157]
  HTR2B (102515846): 5-hydroxytryptamine receptor 2B isoform X1 [K04157]
  HTR4 (102511972): 5-hydroxytryptamine receptor 4 [K04160]
  HTR5A (102523591): 5-hydroxytryptamine receptor 5A [K04161]
  106728465: 5-hydroxytryptamine receptor 5B [K04161]
  HTR6 (102508141): 5-hydroxytryptamine receptor 6 [K04162]
  HTR7 (102507961): 5-hydroxytryptamine receptor 7 isoform X2 [K04163]
  CACNA1A (102516820): voltage-dependent P/Q-type calcium channel subunit alpha-1A [K04344]
  PRKACB (102506255): cAMP-dependent protein kinase catalytic subunit beta isoform X1 [K04345; EC 2.7.11.11]
  PRKACA (102508985): cAMP-dependent protein kinase catalytic subunit alpha [K04345; EC 2.7.11.11]
  GNG14 (106729205): putative guanine nucleotide-binding protein G(I)/G(S)/G(O) subunit gamma-14 isoform X3 [K04347]
  GNG12 (106730424): guanine nucleotide-binding protein G(I)/G(S)/G(O) subunit gamma-12 [K04347]
  BRAF (102524100): serine/threonine-protein kinase B-raf [K04365; EC 2.7.11.1]
  RAF1 (102517521): RAF proto-oncogene serine/threonine-protein kinase isoform X1 [K04366; EC 2.7.11.1]
  MAP2K1 (102515937): dual specificity mitogen-activated protein kinase kinase 1 [K04368; EC 2.7.12.2]
  MAPK1 (102517586): mitogen-activated protein kinase 1 [K04371; EC 2.7.11.24]
  MAPK3 (102521659): mitogen-activated protein kinase 3 [K04371; EC 2.7.11.24]
  APP (102507265): amyloid-beta precursor protein isoform X1 [K04520]
  GNAO1 (102503533): guanine nucleotide-binding protein G(o) subunit alpha [K04534]
  GNB1 (102508170): guanine nucleotide-binding protein G(I)/G(S)/G(T) subunit beta-1 [K04536]
  GNB2 (102508739): guanine nucleotide-binding protein G(I)/G(S)/G(T) subunit beta-2 [K04537]
  GNB4 (102522482): guanine nucleotide-binding protein subunit beta-4 [K04538]
  GNB5 (102519051): guanine nucleotide-binding protein subunit beta-5 [K04539]
  GNG3 (102520601): guanine nucleotide-binding protein G(I)/G(S)/G(O) subunit gamma-3 [K04540]
  116660433: guanine nucleotide-binding protein G(I)/G(S)/G(O) subunit gamma-4-like [K04541]
  GNG4 (116667292): guanine nucleotide-binding protein G(I)/G(S)/G(O) subunit gamma-4 [K04541]
  GNG5 (102504441): guanine nucleotide-binding protein G(I)/G(S)/G(O) subunit gamma-5 [K04542]
  GNG7 (116659069): guanine nucleotide-binding protein G(I)/G(S)/G(O) subunit gamma-7 [K04543]
  GNG8 (106728499): guanine nucleotide-binding protein G(I)/G(S)/G(O) subunit gamma-8 isoform X1 [K04544]
  GNG10 (116663227): guanine nucleotide-binding protein G(I)/G(S)/G(O) subunit gamma-10 [K04545]
  GNG11 (116664980): guanine nucleotide-binding protein G(I)/G(S)/G(O) subunit gamma-11 [K04546]
  GNG13 (102506248): guanine nucleotide-binding protein G(I)/G(S)/G(O) subunit gamma-13 [K04547]
  GNGT1 (116665109): guanine nucleotide-binding protein G(T) subunit gamma-T1 [K04548]
  GNGT2 (106730907): guanine nucleotide-binding protein G(I)/G(S)/G(O) subunit gamma-T2 isoform X1 [K04549]
  GNAI3 (102504487): guanine nucleotide-binding protein G(i) subunit alpha [K04630]
  GNAI1 (102518290): guanine nucleotide-binding protein G(i) subunit alpha-1 isoform X1 [K04630]
  GNAI2 (102522331): guanine nucleotide-binding protein G(i) subunit alpha-2 [K04630]
  102509921: neuroendocrine secretory protein 55 [K04632]
  102513869: guanine nucleotide-binding protein G(s) subunit alpha isoform X1 [K04632]
  GNAQ (102508547): guanine nucleotide-binding protein G(q) subunit alpha isoform X1 [K04634]
  102505885: 5-hydroxytryptamine receptor 3 [K04819]
  HTR3C (102506908): 5-hydroxytryptamine receptor 3 [K04819]
  102509173: 5-hydroxytryptamine receptor 3 [K04819]
  HTR3A (102509253): 5-hydroxytryptamine receptor 3 [K04819]
  HTR3B (102513166): 5-hydroxytryptamine receptor 3 [K04819]
  CACNA1B (102521766): voltage-dependent N-type calcium channel subunit alpha-1B isoform X1 [K04849]
  CACNA1C (102524149): LOW QUALITY PROTEIN: voltage-dependent L-type calcium channel subunit alpha-1C [K04850]
  CACNA1D (102504854): voltage-dependent L-type calcium channel subunit alpha-1D isoform X1 [K04851]
  CACNA1F (102504151): voltage-dependent L-type calcium channel subunit alpha-1F isoform X1 [K04853]
  CACNA1S (102507309): voltage-dependent L-type calcium channel subunit alpha-1S isoform X1 [K04857]
  KCND2 (102504713): potassium voltage-gated channel Shal-related subfamily D member 2 [K04892]
  KCNN2 (102504426): potassium intermediate/small conductance calcium-activated channel subfamily N member 2 [K04943]
  ITPR1 (102521814): inositol 1,4,5-trisphosphate receptor type 1 isoform X1 [K04958]
  ITPR2 (102517295): inositol 1,4,5-trisphosphate receptor type 2 [K04959]
  ITPR3 (102524078): inositol 1,4,5-trisphosphate receptor type 3 isoform X1 [K04960]
  TRPC1 (102510957): short transient receptor potential channel 1 isoform X1 [K04964]
  KCNJ3 (102520891): G protein-activated inward rectifier potassium channel 1 isoform X1 [K04997]
  KCNJ5 (102521489): G protein-activated inward rectifier potassium channel 4 [K04999]
  KCNJ6 (102504753): G protein-activated inward rectifier potassium channel 2 [K05000]
  KCNJ9 (106728853): G protein-activated inward rectifier potassium channel 3 isoform X1 [K05002]
  SLC6A4 (102508774): sodium-dependent serotonin transporter [K05037]
  GABRB2 (102507423): LOW QUALITY PROTEIN: gamma-aminobutyric acid receptor subunit beta-2 [K05181]
  GABRB1 (102515271): gamma-aminobutyric acid receptor subunit beta-1 [K05181]
  GABRB3 (102517944): gamma-aminobutyric acid receptor subunit beta-3 isoform X1 [K05181]
  PLCB3 (102505338): 1-phosphatidylinositol 4,5-bisphosphate phosphodiesterase beta-3 isoform X1 [K05858; EC 3.1.4.11]
  PLCB2 (102509058): 1-phosphatidylinositol 4,5-bisphosphate phosphodiesterase beta-2 isoform X3 [K05858; EC 3.1.4.11]
  PLCB4 (102513431): 1-phosphatidylinositol 4,5-bisphosphate phosphodiesterase beta-4 isoform X1 [K05858; EC 3.1.4.11]
  PLCB1 (102513996): 1-phosphatidylinositol 4,5-bisphosphate phosphodiesterase beta-1 isoform X1 [K05858; EC 3.1.4.11]
  102505530: cytochrome P450 2C23-like isoform X1 [K07413; EC 1.14.14.1]
  102520553: cytochrome P450 2C18 isoform X1 [K07413; EC 1.14.14.1]
  102520945: cytochrome P450 2C18-like [K07413; EC 1.14.14.1]
  102521185: cytochrome P450 2C19 [K07413; EC 1.14.14.1]
  102521601: cytochrome P450 2C21 [K07413; EC 1.14.14.1]
  CYP2D7 (102510557): cytochrome P450 2D14 [K07414; EC 1.14.14.1]
  102509190: cytochrome P450 2J2 isoform X1 [K07418; EC 1.14.14.1, 1.14.14.73, 1.14.14.74, 1.14.14.75]
  102509309: cytochrome P450 2J2 isoform X1 [K07418; EC 1.14.14.1, 1.14.14.73, 1.14.14.74, 1.14.14.75]
  102511878: cytochrome P450 2J2 isoform X1 [K07418; EC 1.14.14.1, 1.14.14.73, 1.14.14.74, 1.14.14.75]
  102518893: cytochrome P450 2J2 [K07418; EC 1.14.14.1, 1.14.14.73, 1.14.14.74, 1.14.14.75]
  102522750: cytochrome P450 2J2 isoform X1 [K07418; EC 1.14.14.1, 1.14.14.73, 1.14.14.74, 1.14.14.75]
  102523731: cytochrome P450 4X1 isoform X1 [K07428; EC 1.14.14.1]
  GNB3 (102509553): guanine nucleotide-binding protein G(I)/G(S)/G(T) subunit beta-3 [K07825]
  GNG2 (106730449): guanine nucleotide-binding protein G(I)/G(S)/G(O) subunit gamma-2 [K07826]
  KRAS (102516372): GTPase KRas isoform X1 [K07827]
  NRAS (102509562): GTPase NRas [K07828]
  RAPGEF3 (102524040): Rap guanine nucleotide exchange factor 3 [K08014]
  ALOX12B (102517584): arachidonate 12-lipoxygenase, 12R-type [K08021; EC 1.13.11.-]
  102517336: LOW QUALITY PROTEIN: arachidonate 15-lipoxygenase B [K08022; EC 1.13.11.33, 1.13.11.-]
  ADCY5 (102503785): adenylate cyclase type 5 isoform X1 [K08045; EC 4.6.1.1]
  SLC18A1 (102523059): chromaffin granule amine transporter [K08155]
  SLC18A2 (102523925): synaptic vesicular amine transporter [K08155]
  ARAF (102506774): serine/threonine-protein kinase A-Raf isoform X1 [K08845; EC 2.7.11.1]
  PTGS2 (102509586): prostaglandin G/H synthase 2 [K11987; EC 1.14.99.1]
  PLA2G4D (102507142): cytosolic phospholipase A2 delta isoform X1 [K16342; EC 3.1.1.4]
  PLA2G4A (102509341): cytosolic phospholipase A2 [K16342; EC 3.1.1.4]
  102516599: cytosolic phospholipase A2 beta isoform X1 [K16342; EC 3.1.1.4]
  PLA2G4E (102517096): cytosolic phospholipase A2 epsilon isoform X1 [K16342; EC 3.1.1.4]
  PLA2G4F (102517351): cytosolic phospholipase A2 zeta isoform X1 [K16342; EC 3.1.1.4]
  PRKCB (102511859): protein kinase C beta type isoform X1 [K19662; EC 2.7.11.13]
  PRKCG (102513516): protein kinase C gamma type [K19663; EC 2.7.11.13]
  DUSP1 (102505108): dual specificity protein phosphatase 1 [K21278; EC 3.1.3.16, 3.1.3.48]

The pathway described above: Serotonergic synapse - Camelus ferus (Wild Bactrian camel)
KEGG pathway cfr04726
Class: Organismal Systems > Nervous system
